# DNA damage response > homologous recombination repair (HR) > BRCC DNA-damage response complex > component BRCA2

Organism: Eucalyptus grandis
Source: MapMan bin assignment (PLAZA 5.0)

Genes assigned to this bin (1):
- LOC104426355 (protein BREAST CANCER SUSCEPTIBILITY 2 homolog B)

Identifier: 14.3.2.1
Parent bin: DNA damage response > homologous recombination repair (HR) > BRCC DNA-damage response complex
